One subsystem of EMBL GEMs Halomonas halocynthiae DSM 14573, a genome-scale metabolic model of Halomonas halocynthiae DSM 14573: 75 reactions and 35 genes.
The model file names no subsystems; reactions are grouped by the subsystem or pathway that their identifiers have in BiGG, VMH, KEGG or MetaCyc, so a group may be only a fragment of its pathway.

reaction | equation | compartment | EC | gene rule | PMID
Adenylate kinase | AMP + ATP <=> 2 ADP | cytosol | 2.7.4.3 | WP_027967103.1 | -
Adentylate kinase (GTP) | AMP + GTP <=> ADP + GDP | cytosol | 2.7.4.4 | WP_027967103.1 | -
Adenylate cyclase | ATP => CAMP + Diphosphate | cytosol | 4.6.1.1 | - | -
3',5'-cyclic-nucleotide phosphodiesterase | CAMP + H2O => AMP + H+ | cytosol | 3.1.4.53 | WP_027966472.1 | -
Adenine phosphoribosyltransferase | Adenine + 5-Phospho-alpha-D-ribose 1-diphosphate => AMP + Diphosphate | cytosol | 2.4.2.8 | WP_027966737.1 | -
Ap4A synthetase | 2 ATP + H+ => P1,P4-Bis(5'-adenosyl) tetraphosphate + Diphosphate | cytosol | 2.7.7 | WP_027967586.1 | -
Ap4A hydrolase | P1,P4-Bis(5'-adenosyl) tetraphosphate + H2O => 2 ADP + 2 H+ | cytosol | 3.6.1.41 | WP_027966207.1 | -
ATP amine hydrolysis (spontaneous) | ATP + H+ + H2O => ITP + Ammonium | cytosol | 3.5.4.18 | none (spontaneous) | -
Adentylate kinase (ITP) | AMP + ITP <=> ADP + IDP | cytosol | - | WP_027967103.1 | -
Nucleoside-triphosphatase (ITP) | H2O + ITP => H+ + IDP + Phosphate | cytosol | 3.6.1.5 | WP_027966439.1 | -
Nucleoside triphosphate pyrophosphorylase (itp) | H2O + ITP => H+ + IMP + Diphosphate | cytosol | 3.6.1.8 | WP_027965673.1 | -
5'-nucleotidase (IMP) | H2O + IMP => Inosine + Phosphate | cytosol | 3.1.3.5 | WP_027967415.1 | -
Insosine kinase | ATP + Inosine => ADP + H+ + IMP | cytosol | 2.7.1.73 | - | -
Cytosine deaminase | Cytosine + H+ + H2O => Ammonium + Uracil | cytosol | 3.5.4.1 | WP_027967698.1 | -
Uracil phosphoribosyltransferase | 5-Phospho-alpha-D-ribose 1-diphosphate + Uracil => Diphosphate + UMP | cytosol | 2.4.2.9 | WP_027966740.1 | -
5'-nucleotidase (UMP) | H2O + UMP => Phosphate + Uridine | cytosol | 3.1.3.5 | WP_027967415.1 | -
UMP kinase | ATP + UMP <=> ADP + UDP | cytosol | 2.7.4.4 | WP_027965901.1 or WP_027966672.1 | -
Cytidylate kinase (CMP) | ATP + CMP <=> ADP + CDP | cytosol | 2.7.4.25 | WP_027966672.1 | -
Nucleoside-diphosphate kinase (ATP:CDP) | ATP + CDP <=> ADP + CTP | cytosol | 2.7.4.6 | WP_027966046.1 or WP_027967103.1 | -
Nucleoside-triphosphatase (CTP) | CTP + H2O => CDP + H+ + Phosphate | cytosol | 3.6.1.5 | WP_027966439.1 | -
Ribonucleoside-diphosphate reductase (CDP) | CDP + Reduced thioredoxin => DCDP + H2O + Oxidized thioredoxin | cytosol | 1.17.4.1 | WP_027966331.1 or WP_035572611.1 or (WP_027966078.1 and WP_027966079.1) | -
Cytidylate kinase (dCMP) | ATP + DCMP <=> ADP + DCDP | cytosol | 2.7.4.25 | WP_027966672.1 | -
Nucleoside-diphosphate kinase (ATP:dCDP) | ATP + DCDP <=> ADP + DCTP | cytosol | 2.7.4.6 | WP_027966046.1 or WP_027967103.1 | -
DCTP deaminase | DCTP + H+ + H2O => DUTP + Ammonium | cytosol | 3.5.4.13 | WP_027966719.1 | -
DUTP diphosphatase | DUTP + H2O => DUMP + H+ + Diphosphate | cytosol | 3.6.1.23 | WP_027965979.1 | -
5'-nucleotidase (dUMP) | DUMP + H2O => Deoxyuridine + Phosphate | cytosol | 3.1.3.89 | WP_027967415.1 | -
Deoxyuridine kinase (ATP:Deoxyuridine) | ATP + Deoxyuridine => ADP + DUMP + H+ | cytosol | 2.7.1.21 | - | -
Thymidylate synthase | DUMP + 5,10-Methylenetetrahydrofolate => 7,8-Dihydrofolate + DTMP | cytosol | 2.1.1.45 | WP_027966232.1 or WP_027967148.1 | -
DTMP kinase | ATP + DTMP <=> ADP + DTDP | cytosol | 2.7.4.9 | WP_027966565.1 | -
Nucleoside-diphosphate kinase (ATP:dTDP) | ATP + DTDP <=> ADP + DTTP | cytosol | 2.7.4.6 | WP_027966046.1 or WP_027967103.1 | -
Nucleoside triphosphate pyrophosphorylase (dttp) | DTTP + H2O => DTMP + H+ + Diphosphate | cytosol | 3.6.1.19 | WP_051234048.1 | -
5'-nucleotidase (dTMP) | DTMP + H2O => Phosphate + Thymidine | cytosol | 3.1.3.89 | WP_027967415.1 | -
Nucleoside-diphosphate kinase (ATP:dUDP) | ATP + DUDP <=> ADP + DUTP | cytosol | 2.7.4.6 | WP_027966046.1 or WP_027967103.1 | -
Nucleoside triphosphate pyrophosphorylase (dctp) | DCTP + H2O => DCMP + H+ + Diphosphate | cytosol | 3.6.1.65 | WP_027966543.1 or WP_027967800.1 or WP_051234048.1 | -
5'-nucleotidase (dCMP) | DCMP + H2O => Deoxycytidine + Phosphate | cytosol | 3.1.3.89 | WP_027967415.1 | -
Nucleoside triphosphate pyrophosphorylase (ctp) | CTP + H2O => CMP + H+ + Diphosphate | cytosol | 3.6.1.8 | WP_027966543.1 or WP_027967800.1 or WP_051234048.1 | -
GTP amine hydrolysis (spontaneous) | GTP + H+ + H2O => Ammonium + XTP | cytosol | - | none (spontaneous) | -
Nucleoside triphosphate pyrophosphorylase (xtp) | H2O + XTP => H+ + Diphosphate + Xanthosine 5'-phosphate | cytosol | 3.6.1.66 | WP_027965673.1 | -
5'-nucleotidase (XMP) | H2O + Xanthosine 5'-phosphate => Phosphate + Xanthosine | cytosol | 3.1.3.5 | WP_027967415.1 | -
Guanine deaminase | Guanine + H+ + H2O => Ammonium + Xanthine | cytosol | 3.5.4.3 | WP_035572745.1 | -
Xanthine dehydrogenase | H2O + NAD+ + Xanthine => H+ + NADH + Urate | cytosol | 1.17.1.4 | WP_027966854.1 and WP_027966855.1 | -
Xanthine phosphoribosyltransferase | 5-Phospho-alpha-D-ribose 1-diphosphate + Xanthine => Diphosphate + Xanthosine 5'-phosphate | cytosol | 2.4.2.8 | WP_027966738.1 | -
Guanine phosphoribosyltransferase | Guanine + 5-Phospho-alpha-D-ribose 1-diphosphate => GMP + Diphosphate | cytosol | 2.4.2.8 | WP_027966680.1 or WP_027966737.1 or WP_027966738.1 | -
Guanylate kinase (GMP:ATP) | ATP + GMP <=> ADP + GDP | cytosol | 2.7.4.8 | WP_027966376.1 | -
5'-nucleotidase (GMP) | GMP + H2O => Guanosine + Phosphate | cytosol | 3.1.3.5 | WP_027967415.1 | -
Guanosine kinase | ATP + Guanosine => ADP + GMP + H+ | cytosol | 2.7.1.73 | - | -
Nucleoside-diphosphate kinase (ATP:GDP) | ATP + GDP <=> ADP + GTP | cytosol | 2.7.4.6 | WP_027966046.1 or WP_027967103.1 | -
Nucleoside-diphosphate kinase (ATP:UDP) | ATP + UDP <=> ADP + UTP | cytosol | 2.7.4.6 | WP_027966046.1 or WP_027967103.1 | -
Nucleoside triphosphate pyrophosphorylase (utp) | H2O + UTP => H+ + Diphosphate + UMP | cytosol | 3.6.1.8 | WP_051234048.1 | -
Nicotinate-nucleotide adenylyltransferase | ATP + H+ + Nicotinate D-ribonucleotide <=> Deamino-NAD+ + Diphosphate | cytosol | 2.7.7.18 | WP_027966605.1 or WP_027966908.1 | -
5'-nucleotidase (CMP) | CMP + H2O => Cytidine + Phosphate | cytosol | 3.1.3.91 | WP_027967415.1 | -
5'-nucleotidase (AMP) | AMP + H2O => Adenosine + Phosphate | cytosol | 3.1.3.5 | WP_027967415.1 | -
Adenosine kinase | Adenosine + ATP => ADP + AMP + H+ | cytosol | 2.7.1.74 | WP_027967103.1 | -
Nucleoside-triphosphatase (GTP) | GTP + H2O => GDP + H+ + Phosphate | cytosol | 3.6.5.6 | WP_027966439.1 | -
Nucleoside triphosphate pyrophosphorylase (gtp) | GTP + H2O => GMP + H+ + Diphosphate | cytosol | 3.6.1.8 | WP_051234048.1 | -
Nucleoside triphosphate pyrophosphorylase (atp) | ATP + H2O => AMP + H+ + Diphosphate | cytosol | 3.6.1.8 | WP_051234048.1 | -
Ribonucleoside-diphosphate reductase (ADP) | ADP + Reduced thioredoxin => DADP + H2O + Oxidized thioredoxin | cytosol | 1.17.4.1 | WP_027966331.1 or WP_035572611.1 or (WP_027966078.1 and WP_027966079.1) | -
Deoxyadenylate kinase | ATP + DAMP <=> ADP + DADP | cytosol | 2.7.4.3 | WP_027967103.1 or WP_051233960.1 | -
Nucleoside-diphosphate kinase (ATP:dADP) | ATP + DADP <=> ADP + DATP | cytosol | 2.7.4.6 | WP_027966046.1 or WP_027967103.1 | -
DATP amine hydrolysis (spontaneous) | DATP + H+ + H2O => DITP + Ammonium | cytosol | - | none (spontaneous) | -
Nucleoside triphosphate pyrophosphorylase (ditp) | DITP + H2O => DIMP + H+ + Diphosphate | cytosol | 3.6.1.66 | WP_027965673.1 | -
5'-nucleotidase (dIMP) | DIMP + H2O => Deoxyinosine + Phosphate | cytosol | - | WP_027967415.1 | -
Purine-nucleoside phosphorylase (Deoxyinosine) | Deoxyinosine + Phosphate <=> 2-Deoxy-D-ribose 1-phosphate + Hypoxanthine | cytosol | 2.4.2.4 | - | -
Hypoxanthine dehydrogenase | H2O + Hypoxanthine + NAD+ => H+ + NADH + Xanthine | cytosol | 1.17.1.4 | WP_027966854.1 and WP_027966855.1 | -
Hypoxanthine phosphoribosyltransferase (Hypoxanthine) | Hypoxanthine + 5-Phospho-alpha-D-ribose 1-diphosphate => IMP + Diphosphate | cytosol | 2.4.2.8 | WP_027966680.1 or WP_027966738.1 | -
Nucleoside triphosphate pyrophosphorylase (datp) | DATP + H2O => DAMP + H+ + Diphosphate | cytosol | 3.6.1.19 | WP_051234048.1 | -
5'-nucleotidase (dAMP) | DAMP + H2O => Deoxyadenosine + Phosphate | cytosol | 3.1.3.89 | WP_027967415.1 | -
Ribonucleoside-diphosphate reductase (GDP) | GDP + Reduced thioredoxin => DGDP + H2O + Oxidized thioredoxin | cytosol | 1.17.4.1 | WP_027966331.1 or WP_035572611.1 or (WP_027966078.1 and WP_027966079.1) | -
Deoxyguanylate kinase (dGMP:ATP) | ATP + DGMP <=> ADP + DGDP | cytosol | 2.7.4.8 | WP_027966376.1 | -
Nucleoside-diphosphate kinase (ATP:dGDP) | ATP + DGDP <=> ADP + DGTP | cytosol | 2.7.4.6 | WP_027966046.1 or WP_027967103.1 | -
Nucleoside triphosphate pyrophosphorylase (dgtp) | DGTP + H2O => DGMP + H+ + Diphosphate | cytosol | 3.6.1.19 | WP_051234048.1 | -
5'-nucleotidase (dGMP) | DGMP + H2O => Deoxyguanosine + Phosphate | cytosol | 3.1.3.89 | WP_027967415.1 | -
Nucleoside triphosphate tripolyhydrolase | DGTP + H2O => Deoxyguanosine + Inorganic triphosphate | cytosol | 3.1.5.1 | WP_027965734.1 | -
Ribonucleoside-diphosphate reductase (UDP) | Reduced thioredoxin + UDP => DUDP + H2O + Oxidized thioredoxin | cytosol | 1.17.4.1 | WP_027966331.1 or WP_035572611.1 or (WP_027966078.1 and WP_027966079.1) | -
Ribonucleoside-triphosphate reductase (ATP) (flavodoxin) | ATP + Flavodoxin (reduced) - obsolete => DATP + H2O + Flavodoxin (oxidized) - obsolete | cytosol | - | - | -

Genes: WP_027967103.1, WP_027966737.1, WP_027966207.1, WP_027967586.1, WP_027967698.1, WP_027966672.1, WP_051233960.1, WP_027966719.1, WP_027966376.1, WP_027966565.1, WP_027965979.1, WP_035572745.1, WP_027966680.1, WP_027966738.1, WP_027966854.1, WP_027966855.1, WP_027966046.1, WP_027966605.1, WP_027966908.1, WP_027967415.1, WP_027966439.1, WP_051234048.1, WP_027965673.1, WP_027966543.1, WP_027967800.1, WP_027965734.1, WP_027966472.1, WP_027966331.1, WP_035572611.1, WP_027966078.1, WP_027966079.1, WP_027966232.1, WP_027967148.1, WP_027965901.1, WP_027966740.1

Subsystem: Nucleotide Salvage Pathway